Pathway: Carotenoid biosynthesis - Ornithinimicrobium ciconiae
KEGG pathway orz00906
Organism: Ornithinimicrobium ciconiae (Prokaryotes > Bacteria > Actinomycetota > Ornithinimicrobium)
Derived from the reference map by orthology, which does not show that the pathway is active here.
Class: Metabolism > Metabolism of terpenoids and polyketides

[Reactions]
  Geranylgeranyl diphosphate => Prephytoene diphosphate. 2 Geranylgeranyl diphosphate <=> Diphosphate + Prephytoene diphosphate (R02065, EC 2.5.1.32). Catalysed by 15-cis-phytoene synthase: FNH13_18135.
  Prephytoene diphosphate => 15-cis-Phytoene. Prephytoene diphosphate <=> Diphosphate + 15-cis-Phytoene (R04218, EC 2.5.1.32). Catalysed by 15-cis-phytoene synthase: FNH13_18135.
  Prephytoene diphosphate => 15-cis-Phytoene. Prephytoene diphosphate <=> all-trans-Phytoene + Diphosphate (R07270, EC 2.5.1.32). Catalysed by 15-cis-phytoene synthase: FNH13_18135.
